Organism: Thaumasiovibrio subtropicus C4V358, genome GCF_019703835.1 (Gammaproteobacteria); 10 of 12 orthologous groups of one pathway present.

- RlmE, 23S rRNA U2552 (ribose-2'-O)-methylase RlmE/FtsJ (COG0293; EC 2.1.1.166): TSUB_RS02630 (WP_087023926.1, 209 aa)
- RlmF, 23S rRNA A1618 N6-methylase RlmF (COG3129; EC 2.1.1.181): TSUB_RS21585 (WP_087018077.1, 321 aa)
- RlmH, 23S rRNA pseudoU1915 N3-methylase RlmH (COG1576; EC 2.1.1.177): TSUB_RS12490 (WP_087019401.1, 156 aa)
- RlmJ, 23S rRNA A2030 N6-methylase RlmJ (COG2961; EC 2.1.1.266): TSUB_RS15725 (WP_087020628.1, 279 aa)
- RlmK, 23S rRNA G2069 N7-methylase RlmK or C1962 C5-methylase RlmI (COG1092; EC 2.1.1.264): TSUB_RS05835 (WP_087019774.1, 310 aa), TSUB_RS07720 (WP_087017690.1, 709 aa), TSUB_RS09550 (WP_087025704.1, 396 aa)
- RlmL, 23S rRNA G2445 N2-methylase RlmL (COG0116; EC 2.1.1.173): TSUB_RS07720 (WP_087017690.1, 709 aa)
- RlmM, 23S rRNA C2498 (ribose-2'-O)-methylase RlmM (COG2933; EC 2.1.1.186): TSUB_RS13045 (WP_087023521.1, 364 aa)
- RlmN, 23S rRNA A2503 and tRNA A37 adenine C2-methylase RlmN (COG0820; EC 2.1.1.192): TSUB_RS03625 (WP_087022828.1, 374 aa)
- RlhA, 23S rRNA C2501 and tRNA U34 5'-hydroxylation protein RlhA/YrrN/YrrO (COG0826): TSUB_RS03400 (WP_087025273.1, 452 aa), TSUB_RS13570 (WP_087021965.1, 331 aa), TSUB_RS13575 (WP_087021968.1, 287 aa), TSUB_RS19475 (WP_087016862.1, 654 aa)
- RluA, 23S rRNA- or tRNA-specific pseudouridine synthase RluA (COG0564; EC 5.4.99.28;EC 5.4.99.29): TSUB_RS01660 (WP_221274552.1, 239 aa), TSUB_RS03325 (WP_087019099.1, 324 aa), TSUB_RS05400 (WP_087018147.1, 315 aa), TSUB_RS05830 (WP_087019770.1, 238 aa), TSUB_RS09900 (WP_087017269.1, 330 aa), TSUB_RS12960 (WP_192867857.1, 258 aa), TSUB_RS18130 (WP_246616508.1, 553 aa), TSUB_RS23290 (WP_087019591.1, 248 aa)
Not found in this genome: MrnC (COG1939), YhaM (COG3481)

Pathway or system: 23S rRNA modification.
